# Ribosome - Chloracidobacterium validum
KEGG pathway cvl03010
Organism: Chloracidobacterium validum (Prokaryotes > Bacteria > Acidobacteriota > Chloracidobacterium)
Genes are placed on KEGG's reference pathway by orthology. The organism may not use every step.
Class: Genetic Information Processing > Translation

## Genes
  rrf (J8C06_00420): 5S ribosomal RNA [K01985]
  J8C06_00665: 30S ribosomal protein S1 [K02945]
  rpsC (J8C06_03285): 30S ribosomal protein S3 [K02982]
  rpsD (J8C06_03380): 30S ribosomal protein S4 [K02986]
  rpsE (J8C06_03335): 30S ribosomal protein S5 [K02988]
  rpsF (J8C06_06560): 30S ribosomal protein S6 [K02990]
  rpsG (J8C06_03235): 30S ribosomal protein S7 [K02992]
  rpsH (J8C06_03320): 30S ribosomal protein S8 [K02994]
  rpsI (J8C06_09275): 30S ribosomal protein S9 [K02996]
  rpsJ (J8C06_03250): 30S ribosomal protein S10 [K02946]
  rpsK (J8C06_03375): 30S ribosomal protein S11 [K02948]
  J8C06_03230: 30S ribosomal protein S12 [K02950]
  rpsM (J8C06_03370): 30S ribosomal protein S13 [K02952]
  rpsN (J8C06_12090): 30S ribosomal protein S14 [K02954]
  rpsO (J8C06_00575): 30S ribosomal protein S15 [K02956]
  rpsP (J8C06_08500): 30S ribosomal protein S16 [K02959]
  rpsQ (J8C06_03300): 30S ribosomal protein S17 [K02961]
  J8C06_02535: 30S ribosomal protein S18 [K02963]
  rpsS (J8C06_03275): 30S ribosomal protein S19 [K02965]
  rpsT (J8C06_02215): 30S ribosomal protein S20 [K02968]
  J8C06_07700: 30S ribosomal protein S21 [K02970]
  J8C06_01830: 50S ribosomal protein L1 [K02863]
  rplB (J8C06_03270): 50S ribosomal protein L2 [K02886]
  rplC (J8C06_03255): 50S ribosomal protein L3 [K02906]
  rplD (J8C06_03260): 50S ribosomal protein L4 [K02926]
  rplE (J8C06_03315): 50S ribosomal protein L5 [K02931]
  rplF (J8C06_03325): 50S ribosomal protein L6 [K02933]
  rplI (J8C06_06555): 50S ribosomal protein L9 [K02939]
  J8C06_01835: 50S ribosomal protein L10 [K02864]
  rplK (J8C06_01825): 50S ribosomal protein L11 [K02867]
  rplL (J8C06_01840): 50S ribosomal protein L7/L12 [K02935]
  rplM (J8C06_09280): 50S ribosomal protein L13 [K02871]
  rplN (J8C06_03305): 50S ribosomal protein L14 [K02874]
  rplO (J8C06_03340): 50S ribosomal protein L15 [K02876]
  rplP (J8C06_03290): 50S ribosomal protein L16 [K02878]
  rplQ (J8C06_03390): 50S ribosomal protein L17 [K02879]
  J8C06_03330: 50S ribosomal protein L18 [K02881]
  rplT (J8C06_02070): 50S ribosomal protein L20 [K02887]
  rplU (J8C06_00775): 50S ribosomal protein L21 [K02888]
  rplV (J8C06_03280): 50S ribosomal protein L22 [K02890]
  rplW (J8C06_03265): 50S ribosomal protein L23 [K02892]
  rplX (J8C06_03310): 50S ribosomal protein L24 [K02895]
  J8C06_06570: 50S ribosomal protein L25 [K02897]
  rpmA (J8C06_00780): 50S ribosomal protein L27 [K02899]
  rpmB (J8C06_12540): 50S ribosomal protein L28 [K02902]
  rpmC (J8C06_03295): 50S ribosomal protein L29 [K02904]
  J8C06_12095: type B 50S ribosomal protein L31 [K02909]
  rpmF (J8C06_09540): 50S ribosomal protein L32 [K02911]
  rpmG (J8C06_07015): 50S ribosomal protein L33 [K02913]
  rpmH (J8C06_06155): 50S ribosomal protein L34 [K02914]
  rpmI (J8C06_02065): 50S ribosomal protein L35 [K02916]
  rpmJ (J8C06_03365): 50S ribosomal protein L36 [K02919]
